Organism: Malaciobacter mytili LMG 24559, genome GCF_003346775.1 (Campylobacterota); 9 of 16 orthologous groups of one pathway present.

- RsmA, 16S rRNA A1518 and A1519 N6-dimethyltransferase RsmA/KsgA/DIM1 (COG0030; EC 2.1.1.182): AMYT_RS00265 (WP_114843117.1, 272 aa)
  adenosine(1518)/adenosine(1519) in 16S rRNA + 4 S-adenosyl-L-methionine = N(6)-dimethyladenosine(1518)/N(6)-dimethyladenosine(1519) in 16S rRNA + 4 S-adenosyl-L-homocysteine + 4 H(+)
- RsmD, 16S rRNA G966 N2-methylase RsmD (COG0742; EC 2.1.1.171): AMYT_RS09110 (WP_114842239.1, 197 aa)
  guanosine(966) in 16S rRNA + S-adenosyl-L-methionine = N(2)-methylguanosine(966) in 16S rRNA + S-adenosyl-L-homocysteine + H(+)
- RsmE, 16S rRNA U1498 N3-methylase RsmE (COG1385; EC 2.1.1.193): AMYT_RS01850 (WP_114840867.1, 223 aa)
  uridine(1498) in 16S rRNA + S-adenosyl-L-methionine = N(3)-methyluridine(1498) in 16S rRNA + S-adenosyl-L-homocysteine + H(+)
- RsmG, 16S rRNA G527 N7-methylase RsmG (COG0357; EC 2.1.1.170): AMYT_RS07175 (WP_114841872.1, 194 aa)
  guanosine(527) in 16S rRNA + S-adenosyl-L-methionine = N(7)-methylguanosine(527) in 16S rRNA + S-adenosyl-L-homocysteine
- RmsH, 16S rRNA C1402 N4-methylase RsmH (COG0275; EC 2.1.1.199): AMYT_RS08215 (WP_114842068.1, 300 aa)
  cytidine(1402) in 16S rRNA + S-adenosyl-L-methionine = N(4)-methylcytidine(1402) in 16S rRNA + S-adenosyl-L-homocysteine + H(+)
- RsmI, 16S rRNA C1402 (ribose-2'-O) methylase RsmI (COG0313; EC 2.1.1.198): AMYT_RS00540 (WP_114840629.1, 268 aa)
  cytidine(1402) in 16S rRNA + S-adenosyl-L-methionine = 2'-O-methylcytidine(1402) in 16S rRNA + S-adenosyl-L-homocysteine + H(+)
- RimM, 16S rRNA maturation factor RimM (COG0806): AMYT_RS11140 (WP_114842603.1, 177 aa)
- RsuA, 16S rRNA U516 or 23S rRNA U2605 pseudouridylate synthase RsuA (COG1187; EC 5.4.99.19): AMYT_RS00280 (WP_114840581.1, 263 aa)
  uridine(516) in 16S rRNA = pseudouridine(516) in 16S rRNA
- YbeY, 16S rRNA maturation RNase YbeY (COG0319): AMYT_RS09190 (WP_114842253.1, 139 aa)
Not found in this genome: RsmB (COG0144), RsmC (COG2813), IMP4 (COG2136), Nop10 (COG2260), Tsr3 (COG2042), GAR1 (COG3277), RlmE (COG0293)

Pathway or system: 16S rRNA modification.
